Methylglyoxal degradation in Litorilituus lipolyticus

Class: Secondary metabolite metabolism. Proteins placed by automatic annotation (unreviewed entries).

Sub-pathway: (R)-lactate from methylglyoxal
Step 2 of 2: hydroxyacylglutathione hydrolase (EC 3.1.2.6). Genes: gloB (EPA86_07890, A0A502KVT5)
  an S-(2-hydroxyacyl)glutathione + H2O = a 2-hydroxy carboxylate + glutathione + H(+) [RHEA:21864]
